Regulon: Oropetium_20150105_10171 targets
Species: Oropetium thomaeum
Database: PlantRegMap
Method: promoter motif matches that lie in conserved elements or pass the FunTFBS conservation filter

Targets with a functional binding site (FunTFBS) (6):
Oropetium_20150105_09737, Oropetium_20150105_09832, Oropetium_20150105_10171, Oropetium_20150105_10865, Oropetium_20150105_12063, Oropetium_20150105_22679

Targets with a motif in a conserved element (18):
Oropetium_20150105_07555 Oropetium_20150105_13747 Oropetium_20150105_12248 Oropetium_20150105_11796 Oropetium_20150105_18241 Oropetium_20150105_04941 Oropetium_20150105_20162 Oropetium_20150105_23154 Oropetium_20150105_16682 Oropetium_20150105_27035 Oropetium_20150105_05746 Oropetium_20150105_14064 Oropetium_20150105_04940 Oropetium_20150105_00857 Oropetium_20150105_27904 Oropetium_20150105_18716 Oropetium_20150105_23942 Oropetium_20150105_05582
